Gut microbiome atlas model msp_0558: Chlorocyclohexane and chlorobenzene degradation
Organism: unclassified Blautia (metagenomic species pangenome msp_0558)
5 reactions.
The model file names no subsystems; reactions are grouped by the subsystem or pathway that their identifiers have in BiGG, VMH, KEGG or MetaCyc, so a group may be only a fragment of its pathway.

1. Chloroacetic acid halidohydrolase, EC 3.8.1.2, 3.8.1.3
   H2O + Chloroacetic acid <-> H+ + Cl- + Glycolate  (cytosol)

2. 1,3,4,6-Tetrachloro-1,4-cyclohexadiene chlorohydrolase, EC 3.8.1.5
   H2O + 1,3,4,6-Tetrachloro-1,4-cyclohexadiene <-> H+ + Cl- + 2,4,5-Trichloro-2,5-cyclohexadiene-1-ol  (cytosol)

3. rxn03671, EC 3.8.1.5
   H2O + 2,4,5-Trichloro-2,5-cyclohexadiene-1-ol <-> H+ + Cl- + 2,5-Dichloro-2,5-cyclohexadiene-1,4-diol  (cytosol)

4. beta-hexachlorocyclohexane halidohydrolase, EC 3.8.1.5
   H2O + beta-BHC <-> H+ + Cl- + beta-2,3,4,5,6-Pentachlorocyclohexanol  (cytosol)

5. beta-2,3,4,5,6-Pentachlorocyclohexanol halidohydrolase, EC 3.8.1.5
   H2O + beta-2,3,4,5,6-Pentachlorocyclohexanol <-> H+ + Cl- + beta-2,3,5,6-Tetrachloro-1,4-cyclohexanediol  (cytosol)